Various types of N-glycan biosynthesis in Ornithorhynchus anatinus
Subsystem of Path2Models BMID000000141074, a genome-scale metabolic model of Ornithorhynchus anatinus. It holds 16 reactions and 23 genes.
The model assigns no subsystems; reactions are grouped by the KEGG pathway of their KEGG reaction, so a group may be only a fragment of its pathway. Arrows are two-way because the pipeline did not curate directions.

- Dolichyl phosphate + MNXM9273 <-> Dolichyl phosphate D-mannose + MNXM9265 in the intracellular. MNXR36298_i (EC 2.4.1.260), encoded by ALG12.
- Dolichyl phosphate + MNXM9262 <-> Dolichyl phosphate D-mannose + (alpha-D-Mannosyl)4-beta-D-mannosyl-diacetylchitobiosyldiphosphodolichol in the intracellular. R06258_c (EC 2.4.1.258), encoded by ALG3.
- GDP-alpha-D-mannose + MNXM9326 <-> GDP(2-) + (alpha-D-Mannosyl)4-beta-D-mannosyl-diacetylchitobiosyldiphosphodolichol in the intracellular. glycosyl transferase family 1 protein (EC 2.4.1.131), encoded by ALG11.
- GDP-beta-L-fucose(2-) + MNXM4136 <-> GDP(2-) + MNXM9279 in the intracellular. MNXR59989_i (EC 2.4.1.68), encoded by FUT8.
- 2 UDP + MNXM9272 <-> 2 UDP-alpha-D-galactose + MNXM9279 in the intracellular. UDP-galactose:N-acetyl-beta-D-glucosaminylglycopeptide beta-1,4-galactosyltransferase (EC 2.4.1.38), encoded by LOC100075607 or B4GALT2.
- GDP(2-) + alpha-D-Mannosyl-beta-D-mannosyl-diacetylchitobiosyldiphosphodolichol <-> beta-D-Mannosyldiacetylchitobiosyldiphosphodolichol + GDP-alpha-D-mannose in the intracellular. GDPmannose:glycolipid 1,3-alpha-D-mannosyltransferase (EC 2.4.1.132), encoded by ALG2.
- GDP-alpha-D-mannose + MNXM9296 <-> GDP(2-) + MNXM9326 in the intracellular. GDP-mannose:glycolipid 1,2-alpha-D-mannosyltransferase (EC 2.4.1.131), encoded by ALG11.
- GDP(2-) + MNXM9296 <-> alpha-D-Mannosyl-beta-D-mannosyl-diacetylchitobiosyldiphosphodolichol + GDP-alpha-D-mannose in the intracellular. GDP-D-mannose:D-Man-alpha-(1->3)-D-Man-beta-(1->4)-D-GlcNAc-beta-(1->4)-D-GlcNAc-diphosphodolichol alpha-6-mannosyltransferase (EC 2.4.1.257), encoded by ALG2.
- 2 H2O + MNXM9313 <-> 2 D-mannopyranose + MNXM7900 in the intracellular. R05984_c (EC 3.2.1.114), encoded by MAN2A1 or MAN2A2.
- UDP + MNXM4136 <-> UDP-N-acetyl-alpha-D-glucosamine(2-) + MNXM7900 in the intracellular. MNXR59986_i (EC 2.4.1.143), encoded by MGAT2.
- UDP + MNXM9270 <-> MNXM4136 + UDP-N-acetyl-alpha-D-glucosamine(2-) in the intracellular. MNXR59988_i (EC 2.4.1.145), encoded by MGAT4D or MGAT4A.
- H(+) + UDP + N,N'-Diacetylchitobiosyldiphosphodolichol <-> UDP-N-acetyl-alpha-D-glucosamine(2-) + N-Acetyl-D-glucosaminyldiphosphodolichol in the intracellular. UDP-N-acetyl-D-glucosamine:N-acetyl-D-glucosaminyl diphosphodolichol N-acetyl-D-glucosaminyltransferase (EC 2.4.1.141), encoded by LOC100076310.
- UDP + MNXM9313 <-> UDP-N-acetyl-alpha-D-glucosamine(2-) + MNXM9328 in the intracellular. R05983_c (EC 2.4.1.101), encoded by MGAT1.
- 4 H2O + MNXM6479 <-> 4 D-mannopyranose + MNXM9328 in the intracellular. R05982_c (EC 3.2.1.113), encoded by MAN1A1 or MAN1B1 or MAN1A2.
- H2O + MNXM6479 <-> D-mannopyranose + MNXM7899 in the intracellular. alpha 1,2-mannosyloligosaccharide alpha-D-mannohydrolase (EC 3.2.1.113), encoded by MAN1A1 or MAN1B1 or MAN1A2.
- Dolichyl diphosphate + MNXM9288 <-> Protein asparagine + MNXM9308 in the intracellular. R05976_c (EC 2.4.99.18), encoded by STT3B or STT3A or 100076300 or TUSC3 or RPN1 or DDOST.

Genes: ALG12, ALG3, FUT8, LOC100075607, B4GALT2, MGAT2, MAN2A1, MAN2A2, MAN1A1, MAN1B1, MAN1A2, MGAT4D, MGAT4A, ALG11, STT3B, STT3A, 100076300, TUSC3, RPN1, DDOST, ALG2, LOC100076310, MGAT1